Organism: Aspergillus tanneri. Proteins placed by automatic annotation (unreviewed entries).

Other members. Genes: EYZ11_001003 (A0A4S3JVW8)

Pathway: UMP biosynthesis via salvage pathway (pyrimidine metabolism) in Aspergillus tanneri.
